Tetrahydrofolate biosynthesis in Niveibacterium umoris

Class: Cofactor biosynthesis. Proteins placed by automatic annotation (unreviewed entries).

Sub-pathway: 7,8-dihydrofolate from 2-amino-4-hydroxy-6-hydroxymethyl-7,8-dihydropteridine diphosphate and 4-aminobenzoate
Step 2 of 2: tetrahydrofolate synthase (EC 6.3.2.17); dihydrofolate synthase (EC 6.3.2.12). Genes: GGR36_001414 (A0A840BMK8)
  (6S)-5,6,7,8-tetrahydrofolyl-(gamma-L-Glu)(n) + L-glutamate + ATP = (6S)-5,6,7,8-tetrahydrofolyl-(gamma-L-Glu)(n+1) + ADP + phosphate + H(+) [RHEA:10580]
  7,8-dihydropteroate + L-glutamate + ATP = 7,8-dihydrofolate + ADP + phosphate + H(+) [RHEA:23584]
  (6R)-5,10-methylenetetrahydrofolyl-(gamma-L-Glu)(n) + L-glutamate + ATP = (6R)-5,10-methylenetetrahydrofolyl-(gamma-L-Glu)(n+1) + ADP + phosphate + H(+) [RHEA:51912]
  10-formyltetrahydrofolyl-(gamma-L-Glu)(n) + L-glutamate + ATP = 10-formyltetrahydrofolyl-(gamma-L-Glu)(n+1) + ADP + phosphate + H(+) [RHEA:51904]

Sub-pathway: 5,6,7,8-tetrahydrofolate from 7,8-dihydrofolate
Step 1 of 1: dihydrofolate reductase (EC 1.5.1.3). Genes: GGR36_001819 (A0A840BG45)
  (6S)-5,6,7,8-tetrahydrofolate + NADP(+) = 7,8-dihydrofolate + NADPH + H(+) [RHEA:15009]

Not placed at a step:
Other members. Genes: GGR36_001171 (A0A840BGS1)
